A KEGG organism pathway
Organism: Anastrepha ludens (Mexican fruit fly) (Eukaryotes > Animals > Insects > Diptera)
Projected from a reference pathway through KEGG orthologs, so not all of it need apply to this organism.

## Genes
- 128865174: lysosome-associated membrane glycoprotein 1-like [K06528]
- Dg (128868419): uncharacterized protein LOC128868419 isoform X1 [K06265]
- zip (128868050): myosin heavy chain, non-muscle isoform X1 [K10352]

Name of this pathway: Virion - Lassa virus and SFTS virus - Anastrepha ludens (Mexican fruit fly)
KEGG pathway alud03273
Class: Genetic Information Processing > Information processing in viruses
